Chromatin organisation > nucleosome remodeling > SWR1 chromatin remodeling complex > component SWC2
Panicum hallii, MapMan bin assignment (PLAZA 5.0)

Identifier: 12.4.4.2
Parent bin: Chromatin organisation > nucleosome remodeling > SWR1 chromatin remodeling complex

Genes assigned to this bin (1):
- Pahal.6G001900
